Lipoprotein biosynthesis (signal peptide cleavage) in Arachidicoccus soli

Class: Protein modification. Proteins placed by automatic annotation (unreviewed entries).

Other members. Genes: lspA (D6B99_03820, A0A386HMH4)
